# RNA biosynthesis > RNA polymerase II-dependent transcription > transcription co-activation > MEDIATOR complex > other components > component MED25

Organism: Solanum tuberosum
Source: MapMan bin assignment (PLAZA 5.0)

Genes assigned to this bin (1):
- PGSC0003DMG401000817

Identifier: 15.3.4.4.5.1
Parent bin: RNA biosynthesis > RNA polymerase II-dependent transcription > transcription co-activation > MEDIATOR complex > other components
